A KEGG organism pathway
Organism: Sphingobium phenoxybenzoativorans (Prokaryotes > Bacteria > Alphaproteobacteria > Sphingobium)
The steps and any description are KEGG's general ones. This genome's genes are matched to them by orthology.
Only part of this genome's gene assignments is listed here.

## Reaction sequence 1
1) alpha-D-Glucose => alpha-D-Glucose 6-phosphate. ATP + alpha-D-Glucose <=> ADP + alpha-D-Glucose 6-phosphate (R01786, EC 2.7.1.2). Catalysed by glucokinase: glk (KFK14_14260).
2) alpha-D-Glucose 6-phosphate <=> D-Fructose 6-phosphate (R13199, EC 5.3.1.9). Catalysed by glucose-6-phosphate isomerase: pgi (KFK14_12360).
3) D-Fructose 6-phosphate => D-Fructose 1,6-bisphosphate. ATP + D-Fructose 6-phosphate <=> ADP + D-Fructose 1,6-bisphosphate (R00756, EC 2.7.1.11). Catalysed by 6-phosphofructokinase 2: KFK14_20925.
4) D-Fructose 1,6-bisphosphate <=> Glycerone phosphate + D-Glyceraldehyde 3-phosphate (R01068, EC 4.1.2.13). Catalysed by fructose-bisphosphate aldolase, class I: KFK14_12565.
5) Glycerone phosphate <=> D-Glyceraldehyde 3-phosphate. D-Glyceraldehyde 3-phosphate <=> Glycerone phosphate (R01015, EC 5.3.1.1). Catalysed by triosephosphate isomerase (TIM): tpiA (KFK14_14635).
6) D-Glyceraldehyde 3-phosphate <=> 3-Phospho-D-glyceroyl phosphate. D-Glyceraldehyde 3-phosphate + Orthophosphate + NAD+ <=> 3-Phospho-D-glyceroyl phosphate + NADH + H+ (R01061, EC 1.2.1.12). Catalysed by glyceraldehyde 3-phosphate dehydrogenase (phosphorylating): gap (KFK14_12575).
7) 3-Phospho-D-glyceroyl phosphate <=> 3-Phospho-D-glycerate. ATP + 3-Phospho-D-glycerate <=> ADP + 3-Phospho-D-glyceroyl phosphate (R01512, EC 2.7.2.3). Catalysed by phosphoglycerate kinase: KFK14_12570.
8) 3-Phospho-D-glycerate <=> 2-Phospho-D-glycerate. 2-Phospho-D-glycerate <=> 3-Phospho-D-glycerate (R01518, EC 5.4.2.11). Catalysed by 2,3-bisphosphoglycerate-dependent phosphoglycerate mutase: gpmA (KFK14_06605).
9) 2-Phospho-D-glycerate <=> Phosphoenolpyruvate. 2-Phospho-D-glycerate <=> Phosphoenolpyruvate + H2O (R00658, EC 4.2.1.11). Catalysed by enolase 1/2/3: eno (KFK14_10595).
10) Phosphoenolpyruvate => Pyruvate. ATP + Pyruvate <=> ADP + Phosphoenolpyruvate (R00200, EC 2.7.1.40). Catalysed by pyruvate kinase: pyk (KFK14_04390).

## Reaction sequence 2
1) Oxaloacetate => Phosphoenolpyruvate. ATP + Oxaloacetate <=> ADP + Phosphoenolpyruvate + CO2 (R00341, EC 4.1.1.49). Catalysed by phosphoenolpyruvate carboxykinase (ATP): KFK14_08610, KFK14_09300, KFK14_20845.
2) Phosphoenolpyruvate <=> 2-Phospho-D-glycerate. Reaction R00658 (eno), as in step 9 of reaction sequence 1.
3) 2-Phospho-D-glycerate <=> 3-Phospho-D-glycerate. Reaction R01518 (gpmA), as in step 8 of reaction sequence 1.
4) 3-Phospho-D-glycerate <=> 3-Phospho-D-glyceroyl phosphate. Reaction R01512 (KFK14_12570), as in step 7 of reaction sequence 1.
5) 3-Phospho-D-glyceroyl phosphate <=> D-Glyceraldehyde 3-phosphate. Reaction R01061 (gap), as in step 6 of reaction sequence 1.
6) D-Glyceraldehyde 3-phosphate <=> Glycerone phosphate. Reaction R01015 (tpiA), as in step 5 of reaction sequence 1.
7) Glycerone phosphate + D-Glyceraldehyde 3-phosphate <=> D-Fructose 1,6-bisphosphate. Reaction R01068 (KFK14_12565), as in step 4 of reaction sequence 1.
8) D-Fructose 1,6-bisphosphate => D-Fructose 6-phosphate. D-Fructose 1,6-bisphosphate + H2O <=> D-Fructose 6-phosphate + Orthophosphate (R00762, EC 3.1.3.11). Catalysed by fructose-1,6-bisphosphatase II / sedoheptulose-1,7-bisphosphatase: glpX (KFK14_18620).

## Reaction sequence 3
1) Pyruvate + Thiamin diphosphate => 2-(alpha-Hydroxyethyl)thiamine diphosphate. Pyruvate + Thiamin diphosphate <=> 2-(alpha-Hydroxyethyl)thiamine diphosphate + CO2 (R00014, EC 1.2.4.1). Catalysed by pyruvate dehydrogenase E1 component subunit alpha: pdhA (KFK14_10605); pyruvate dehydrogenase E1 component subunit beta: KFK14_10610; pyruvate dehydrogenase E1 component: KFK14_07200, KFK14_16550, KFK14_21855.
2) 2-(alpha-Hydroxyethyl)thiamine diphosphate + Enzyme N6-(lipoyl)lysine <=> [Dihydrolipoyllysine-residue acetyltransferase] S-acetyldihydrolipoyllysine + Thiamin diphosphate (R03270, EC 1.2.4.1). Catalysed by pyruvate dehydrogenase E1 component subunit alpha: pdhA; pyruvate dehydrogenase E1 component subunit beta: KFK14_10610; pyruvate dehydrogenase E1 component: KFK14_07200, KFK14_16550, KFK14_21855.
3) [Dihydrolipoyllysine-residue acetyltransferase] S-acetyldihydrolipoyllysine <=> Acetyl-CoA + Enzyme N6-(dihydrolipoyl)lysine. Acetyl-CoA + Enzyme N6-(dihydrolipoyl)lysine <=> CoA + [Dihydrolipoyllysine-residue acetyltransferase] S-acetyldihydrolipoyllysine (R02569, EC 2.3.1.12). Catalysed by pyruvate dehydrogenase E2 component (dihydrolipoyllysine-residue acetyltransferase): KFK14_07195, KFK14_08220, KFK14_08900, KFK14_12250, KFK14_16555, KFK14_21850.
- Alternative to steps 1-3: Pyruvate => Acetyl-CoA. Pyruvate + CoA + NAD+ <=> Acetyl-CoA + CO2 + NADH + H+ (R00209, EC 1.2.1.104). Catalysed by pyruvate dehydrogenase E1 component subunit alpha: pdhA; pyruvate dehydrogenase E1 component subunit beta: KFK14_10610; pyruvate dehydrogenase E1 component: KFK14_07200, KFK14_16550, KFK14_21855; dihydrolipoyl dehydrogenase: lpdA (KFK14_01865), lpdA (KFK14_07190), lpdA (KFK14_12240); pyruvate dehydrogenase E2 component (dihydrolipoyllysine-residue acetyltransferase): KFK14_07195, KFK14_08220, KFK14_08900, KFK14_12250, KFK14_16555, KFK14_21850. Alternatively: 2 Reduced ferredoxin + Acetyl-CoA + CO2 + 2 H+ <=> 2 Oxidized ferredoxin + Pyruvate + CoA (R01196, EC 1.2.7.11). Catalysed by 2-oxoglutarate/2-oxoacid ferredoxin oxidoreductase subunit alpha: KFK14_08405; 2-oxoglutarate/2-oxoacid ferredoxin oxidoreductase subunit beta: KFK14_08410.
4) Enzyme N6-(dihydrolipoyl)lysine <=> Enzyme N6-(lipoyl)lysine. Enzyme N6-(dihydrolipoyl)lysine + NAD+ <=> Enzyme N6-(lipoyl)lysine + NADH + H+ (R07618, EC 1.8.1.4). Catalysed by dihydrolipoyl dehydrogenase: lpdA.

## Further reactions
- beta-D-Glucose => beta-D-Glucose 6-phosphate. ATP + beta-D-Glucose <=> ADP + beta-D-Glucose 6-phosphate (R01600, EC 2.7.1.2). Catalysed by glucokinase: glk.
- alpha-D-Glucose 6-phosphate <=> beta-D-Glucose 6-phosphate (R02739, EC 5.3.1.9). Catalysed by glucose-6-phosphate isomerase: pgi.
- alpha-D-Glucose 6-phosphate <=> beta-D-Fructose 6-phosphate (R02740, EC 5.3.1.9). Catalysed by glucose-6-phosphate isomerase: pgi.
- Pyruvate <=> Phosphoenolpyruvate. ATP + Pyruvate + H2O <=> AMP + Phosphoenolpyruvate + Orthophosphate (R00199, EC 2.7.9.2). Catalysed by pyruvate, water dikinase: ppsA (KFK14_21030).
- Pyruvate <=> Phosphoenolpyruvate. ATP + Pyruvate + Orthophosphate <=> AMP + Phosphoenolpyruvate + Diphosphate (R00206, EC 2.7.9.1). Catalysed by pyruvate, orthophosphate dikinase: ppdK (KFK14_07965).
- Acetate => Acetyl-CoA. ATP + Acetate + CoA <=> AMP + Diphosphate + Acetyl-CoA (R00235, EC 6.2.1.1). Catalysed by acetyl-CoA synthetase: KFK14_10860, acs (KFK14_17920).
- Acetaldehyde <=> Acetate. Acetaldehyde + NAD+ + H2O <=> Acetate + NADH + H+ (R00710, EC 1.2.1.3). Catalysed by aldehyde dehydrogenase (NAD+): KFK14_04675, KFK14_18895.
- Acetaldehyde <=> Acetate. Acetaldehyde + NADP+ + H2O <=> Acetate + NADPH + H+ (R00711, EC 1.2.1.-). Catalysed by aldehyde dehydrogenase: KFK14_23175.
- Ethanol <=> Acetaldehyde. Ethanol + NADP+ <=> Acetaldehyde + NADPH + H+ (R00746, EC 1.1.1.2). Catalysed by alcohol dehydrogenase (NADP+): KFK14_19845.
- Ethanol <=> Acetaldehyde. Ethanol + NAD+ <=> Acetaldehyde + NADH + H+ (R00754, EC 1.1.1.1). Catalysed by S-(hydroxymethyl)glutathione dehydrogenase / alcohol dehydrogenase: KFK14_20205; alcohol dehydrogenase, propanol-preferring: KFK14_20970.
- Ethanol <=> Acetaldehyde. Ethanol + 2 Ferricytochrome c <=> 2 Ferrocytochrome c + Acetaldehyde + 2 H+ (R05198, EC 1.1.2.8). Catalysed by alcohol dehydrogenase (cytochrome c): KFK14_16995, KFK14_22885.

This pathway is Glycolysis / Gluconeogenesis - Sphingobium phenoxybenzoativorans.
KEGG pathway spph00010
Class: Metabolism > Carbohydrate metabolism

## Modules complete in this genome
- Glycolysis, core module involving three-carbon compounds (M00002)
- Gluconeogenesis, oxaloacetate => fructose-6P (M00003)
- Glycolysis (Embden-Meyerhof pathway), glucose => pyruvate (M00001)
- Pyruvate oxidation, pyruvate => acetyl-CoA (M00307)
